A KEGG organism pathway
Organism: Candidatus Arsenophonus lipoptenae (Prokaryotes > Bacteria > Enterobacteria > Arsenophonus)
The steps and any description are KEGG's general ones. This genome's genes are matched to them by orthology.
Only part of this genome's gene assignments is listed here.

[Genes]
- rpoD (AUT07_00455): RNA polymerase primary sigma factor [K03086]

Name of this pathway: Flagellar assembly - Candidatus Arsenophonus lipoptenae
KEGG pathway asy02040
Class: Cellular Processes > Cell motility
